# Protein homeostasis > ubiquitin-proteasome system > ubiquitin-fold protein conjugation > SUMO conjugation (sumoylation)

Organism: Saccharum spontaneum
Source: MapMan bin assignment (PLAZA 5.0)

Protein homeostasis > ubiquitin-proteasome system > ubiquitin-fold protein conjugation > SUMO conjugation (sumoylation) > ubiquitin-fold protein (SUMO) (15):
- Sspon.02G0004570-2C
- Sspon.02G0034730-1B
- Sspon.02G0034730-2C
- Sspon.02G0034750-1B
- Sspon.02G0034760-2D
- Sspon.02G0034770-1B
- Sspon.02G0034770-2C
- Sspon.02G0034770-3D
- Sspon.02G0055600-1D
- Sspon.03G0004720-1A
- Sspon.03G0004720-2B
- Sspon.03G0004720-3C
- Sspon.03G0004720-4D
- Sspon.03G0032680-2C
- Sspon.03G0032680-3D

Protein homeostasis > ubiquitin-proteasome system > ubiquitin-fold protein conjugation > SUMO conjugation (sumoylation) > SUMO activating E1 heterodimer (9):
- Sspon.02G0008020-1P
- Sspon.02G0008020-1A
- Sspon.02G0008020-3P
- Sspon.02G0008020-3C
- Sspon.06G0014320-2B
- Sspon.02G0008020-2P
- Sspon.02G0008020-2B
- Sspon.06G0014320-1A
- Sspon.06G0014320-3C

Protein homeostasis > ubiquitin-proteasome system > ubiquitin-fold protein conjugation > SUMO conjugation (sumoylation) > SUMO conjugation E2 enzyme (SCE1) (3):
- Sspon.01G0001330-2B
- Sspon.01G0001330-3C
- Sspon.01G0001330-1A

Protein homeostasis > ubiquitin-proteasome system > ubiquitin-fold protein conjugation > SUMO conjugation (sumoylation) > SUMO E3 ligase activities (12):
Sspon.05G0021620-1A Sspon.05G0021620-1P Sspon.05G0021620-2B Sspon.05G0021620-3C Sspon.07G0014450-2B Sspon.07G0014450-3C Sspon.07G0014450-4D Sspon.07G0014490-1A Sspon.07G0021720-1B Sspon.07G0021720-2C Sspon.07G0021720-3D Sspon.07G0026940-1B

Protein homeostasis > ubiquitin-proteasome system > ubiquitin-fold protein conjugation > SUMO conjugation (sumoylation) > SUMO chain-forming-ligase E4 enzyme (PIAL) (3):
- Sspon.08G0014020-1A
- Sspon.08G0014020-2B
- Sspon.08G0014040-1A

Identifier: 19.2.2.2
Parent bin: Protein homeostasis > ubiquitin-proteasome system > ubiquitin-fold protein conjugation
Child terms with annotated genes: Protein homeostasis > ubiquitin-proteasome system > ubiquitin-fold protein conjugation > SUMO conjugation (sumoylation) > ubiquitin-fold protein (SUMO) (15); Protein homeostasis > ubiquitin-proteasome system > ubiquitin-fold protein conjugation > SUMO conjugation (sumoylation) > SUMO activating E1 heterodimer (9); Protein homeostasis > ubiquitin-proteasome system > ubiquitin-fold protein conjugation > SUMO conjugation (sumoylation) > SUMO conjugation E2 enzyme (SCE1) (3); Protein homeostasis > ubiquitin-proteasome system > ubiquitin-fold protein conjugation > SUMO conjugation (sumoylation) > SUMO E3 ligase activities (12); Protein homeostasis > ubiquitin-proteasome system > ubiquitin-fold protein conjugation > SUMO conjugation (sumoylation) > SUMO chain-forming-ligase E4 enzyme (PIAL) (3)
